leucopelargonidin and leucocyanidin biosynthesis

Organism: Kalanchoe laxiflora
Source: KlaxifloraCyc enzyme list, placed on PMN pathways by enzyme name (computationally predicted pathway/genome database)

Reactions in order:
1. (+)-dihydrokaempferol + NADPH + dioxygen => (+)-taxifolin + NADP+ + H2O (EC 1.14.13.21; RXN-525)
   enzyme: flavonoid 3'-monooxygenase, encoded by Kalax.0227s0050, Kalax.0036s0154, Kalax.0003s0211, Kalax.0093s0004, Kalax.0214s0002, Kalax.0001s0045, Kalax.0120s0031, Kalax.0129s0038, Kalax.0120s0030, Kalax.0783s0021, Kalax.0783s0022, Kalax.0783s0023, Kalax.0003s0210, Kalax.0003s0212, Kalax.0577s0015, Kalax.1109s0011, Kalax.1109s0012, Kalax.1109s0013, Kalax.0189s0003, Kalax.0786s0003, Kalax.0196s0001, Kalax.0914s0009, Kalax.0012s0247, Kalax.0028s0135, Kalax.0028s0136, Kalax.0028s0137, Kalax.0028s0138, Kalax.0028s0199, Kalax.0028s0200, Kalax.0101s0031, Kalax.0013s0036
2. (2S)-eriodictyol + dioxygen + 2-oxoglutarate => (+)-taxifolin + CO2 + succinate (EC 1.14.11.9; RXN-7775)
   no enzyme is linked to this step in the database
3. (+)-taxifolin + NADPH + 2 H+ => (2R,3S,4S)-leucocyanidin + NADP+ (EC 1.1.1.219; RXN-600)
   enzyme: dihydroflavonol 4-reductase, encoded by Kalax.0227s0004, Kalax.0896s0002, Kalax.0092s0088, Kalax.0092s0089, Kalax.0302s0014, Kalax.0903s0010, Kalax.1240s0006, Kalax.0702s0003, Kalax.1221s0006
   enzyme: dihydroquercetin 4-reductase, encoded by Kalax.0302s0015, Kalax.1873s0001
   follows step 1
4. (+)-dihydrokaempferol + NADPH + H+ => (2R,3S,4S)-leucopelargonidin + NADP+ (EC 1.1.1.219; DIHYDROKAEMPFEROL-4-REDUCTASE-RXN)
   no enzyme is linked to this step in the database

Genes (42): Kalax.0227s0050, Kalax.0036s0154, Kalax.0003s0211, Kalax.0093s0004, Kalax.0214s0002, Kalax.0001s0045, Kalax.0120s0031, Kalax.0129s0038, Kalax.0120s0030, Kalax.0783s0021, Kalax.0783s0022, Kalax.0783s0023, Kalax.0003s0210, Kalax.0003s0212, Kalax.0577s0015, Kalax.1109s0011, Kalax.1109s0012, Kalax.1109s0013, Kalax.0189s0003, Kalax.0786s0003, Kalax.0196s0001, Kalax.0914s0009, Kalax.0012s0247, Kalax.0028s0135, Kalax.0028s0136, Kalax.0028s0137, Kalax.0028s0138, Kalax.0028s0199, Kalax.0028s0200, Kalax.0101s0031, Kalax.0013s0036, Kalax.0227s0004, Kalax.0896s0002, Kalax.0092s0088, Kalax.0092s0089, Kalax.0302s0014, Kalax.0302s0015, Kalax.0903s0010, Kalax.1873s0001, Kalax.1240s0006, Kalax.0702s0003, Kalax.1221s0006

Identifier: PWY1F-823
Pathway class: Leucoanthocyanidin (flavan-3,4-diols) Biosynthesis
Linked pathways: proanthocyanidins biosynthesis from flavanols -> anthocyanin biosynthesis; (2R,3S,4S)-leucocyanidin -> proanthocyanidins biosynthesis from flavanols -> anthocyanin biosynthesis; (2R,3S,4S)-leucopelargonidin -> proanthocyanidins biosynthesis from flavanols -> anthocyanin biosynthesis; (+)-dihydrokaempferol -> flavonoid biosynthesis; (2S)-naringenin -> flavonoid biosynthesis
Evidence in the reference record: experimental
References: PMID 12828368, 12435592, 15720617, 11402179, 11287230, 10504566, 10536025, 8223617, 8685272, 11030432

Summary (from the reference record of this pathway):
General background: Leucoanthocyanidins such as leucopelargonidin and leucocyanidin are colorless intermediates in the biosynthetic course to build up the corresponding colored anthocyanins (anthocyanin biosynthesis) [PMID 12828368]. Leucoanthocyanidins are compounds at a branch-point embedded in that metabolic sequence. They either can be oxidized to form anthocyanins or can be reduced to serve as precursors for catechins and proanthocyanins (proanthocyanidins biosynthesis from flavanols) [PMID 12435592] [PMID 15720617]. As such leucoanthocyanidins represent an important regulatory point to feed a range of flavonoid subclasses of diverse biological properties [PMID 11402179]. Flavonoids are extensively modified by a number of reactions such as hydroxylation, methylation, glycosylation and acylation. The hydroxylation of the flavonoid B-ring at the 3',4' or 5' position leads to a variety of flavonoids contributing to different colors of flowers and seeds [PMID 11287230]. The monohydroxylated leucopelargonidin and the dihydroxylated leucocyanidin give rise to anthocyanins adding red/pink colors to a broad variety of plants, including Arabidopsis thaliana [PMID 10504566] [PMID 10536025]. About the pathway: Leucopelargonidin and leucocyanidin derive from dihydrokaempferol and dihydroquercetin, respectively which, in turn are either formed by a Fe2+/oxoglutarate-dependent hydroxylation of naringenin to generate dihydrokaempferol and eriodictyol to make dihydroquercetin [PMID 8223617] [PMID 8685272] or a cytochrome P450-dependent monooxygenase (flavonoid 3'hydroxylase) which hydroxylates dihydrokaempferol to form dihydroquercetin [PMID 11030432]. The discernible step in the biosynthetic route towards leucoanthocyanidins is the stereospecific reduction of (2R,3R)-dihydroflavonols carried out by dihydroflavonol 4-reductase. The enzyme exhibits a pronounced substrate specificity which determines a visible pattern of anthocyanins, catechins and proanthocyanidins indicative for certain species [PMID 12435592]. The lack of the B-ring modifying enzyme flavonoid 3',5'-hydroxylase catalyzing the formation of 3',4',5'-pentahydroxylated compounds and derivatives thereof (e.g. dihydromyricetin) in Arabidopsis [PMID 10536025] prevents the biosynthesis of the glucosylated anthocyanidins delphinidin, petunidin and malvidin, contributing to the blue/violet colors in plants (compare leucodelphinidin biosynthesis).
